A KEGG organism pathway
Organism: Crocuta crocuta (spotted hyena) (Eukaryotes > Animals > Mammals > Carnivora)
Genes are placed on KEGG's reference pathway by orthology. The organism may not use every step.
Only part of this genome's gene assignments is listed here.

[Genes]
* FUT8 (144234035): glycoprotein 6-alpha-L-fucosyltransferase [K00717; EC 2.4.1.68]
* B3GNT2 (144233483): N-acetyllactosaminide beta-1,3-N-acetylglucosaminyltransferase [K00741; EC 2.4.1.149]
* ST3GAL1 (144219920): beta-galactoside alpha-2,3-sialyltransferase (sialyltransferase 4A) [K00780; EC 2.4.3.2, 2.4.3.4]
* ST3GAL3 (144221541): N-acetyllactosaminide alpha-2,3-sialyltransferase (sialyltransferase 6) [K00781; EC 2.4.3.6]
* CHST1 (144234199): keratan sulfate 6-sulfotransferase 1 [K01022; EC 2.8.2.21]
* ST3GAL2 (144225161): beta-galactoside alpha-2,3-sialyltransferase (sialyltransferase 4B) [K03368; EC 2.4.3.2, 2.4.3.4]
* CHST4 (144225146): carbohydrate 6-sulfotransferase 4 [K04746; EC 2.8.2.-]
* B4GALT1 (144229781): beta-1,4-galactosyltransferase 1 [K07966; EC 2.4.1.22, 2.4.1.90, 2.4.1.38, 2.4.1.-]
* B4GALT2 (144221545): beta-1,4-galactosyltransferase 2 [K07967; EC 2.4.1.22, 2.4.1.90, 2.4.1.38, 2.4.1.-]
* B4GALT3 (144228257): beta-1,4-galactosyltransferase 3 [K07968; EC 2.4.1.90, 2.4.1.38, 2.4.1.-]
* B4GALT4 (144241970): beta-1,4-galactosyltransferase 4 [K07969; EC 2.4.1.90, 2.4.1.275, 2.4.1.-]
* B3GNT7 (144227033): beta-1,3-N-acetylglucosaminyltransferase 7 [K09664; EC 2.4.1.-]
* CHST6 (144223453): carbohydrate 6-sulfotransferase 6 [K09671; EC 2.8.2.-]

This pathway is Glycosaminoglycan biosynthesis - keratan sulfate - Crocuta crocuta (spotted hyena).
KEGG pathway ccru00533
Class: Metabolism > Glycan biosynthesis and metabolism
